A KEGG organism pathway
Organism: Methylomonas methanica (Prokaryotes > Bacteria > other Gammaproteobacteria > Methylomonas)
Projected from a reference pathway through KEGG orthologs, so not all of it need apply to this organism.

Interactions and regulation (reference wiring, genes placed by orthology)
Orthophosphate is linked to the complex of Metme_1112 [pstB]/Metme_4547 [pstB] + Metme_1113 [pstA]/Metme_4548 [pstA] + Metme_1114 [pstC]/Metme_4549 [pstC] + Metme_1115 [pstS]/Metme_4550 [pstS] (relation type not given).
Nitrate/Nitrite/Cyanate is linked to the complex of Metme_3421 [nrtC] + Metme_3422 [nrtB] + Metme_3423 [nrtA] (relation type not given).
Fe3+ is linked to the complex of Metme_4159 [afuC] + Metme_4160 [afuB] + Metme_4161 [afuA] (relation type not given).
Molybdate is linked to the complex of Metme_2084 [modC]/Metme_2086 [modC] + Metme_2087 [modB] + Metme_2088 [modA] (relation type not given).
Lipoprotein is linked to the complex of Metme_2240 [lolD] + Metme_2239 [lolC_E_F] (relation type not given).
Lipopolysaccharide is linked to the complex of Metme_0706 [lptB] + Metme_4389 [lptG] + Metme_4390 [lptF] (relation type not given).
Heme is linked to the complex of Metme_2351 [ccmA] + Metme_2350 [ccmB] + Metme_2349 [ccmC] (relation type not given).
Maltose/Maltodextrin is linked to Metme_3366 [msmX] (relation type not given).
Galactose oligosaccharide/Cyclomaltodextrin/Maltodextrin is linked to Metme_3366 [msmX] (relation type not given).
Melibiose/Raffinose/Isomaltotriose is linked to Metme_3366 [msmX] (relation type not given).
Mannitol/D-Sorbitol is linked to Metme_3366 [msmX] (relation type not given).
Urea is linked to the complex of Metme_2534 [urtE] + Metme_2533 [urtD] + Metme_2532 [urtC] + Metme_2531 [urtB] + Metme_2530 [urtA] (relation type not given).
Sucrose/Maltose/alpha,alpha-Trehalose is linked to Metme_3366 [msmX] (relation type not given).
alpha,alpha-Trehalose/Maltose is linked to the complex of Metme_3365 [thuG] + Metme_3364 [thuF] + Metme_3363 [thuE] (relation type not given).
Cellobiose is linked to Metme_3366 [msmX] (relation type not given).
alpha-1,5-L-Arabinobiose/alpha-1,5-L-Arabinotriose/alpha-1,5-L-Arabinotetraose is linked to Metme_3366 [msmX] (relation type not given).
Chitobiose is linked to Metme_3366 [msmX] (relation type not given).
Phospholipid is linked to the complex of Metme_0701 [mlaF]/Metme_3143 [mlaF] + Metme_0700 [mlaE]/Metme_3144 [mlaE] + Metme_3471 [mlaC]/Metme_3590 [mlaC]/Metme_4084 [mlaC] + Metme_0699 [mlaD]/Metme_3142 [mlaD] + Metme_0698 [mlaB] (relation type not given).
D-Glucose/D-Mannose is linked to Metme_3366 [msmX] (relation type not given).

Genes
Metme_3423: nitrate/sulfonate/bicarbonate ABC transporter periplasmic protein [K15576]
Metme_3422: ABC-type transporter, integral membrane subunit [K15577]
Metme_3421: nitrate ABC transporter, ATPase subunits C and D [K15578; EC 7.3.2.4]
Metme_2088: molybdenum ABC transporter, periplasmic molybdate-binding protein [K02020]
Metme_2087: molybdate ABC transporter, inner membrane subunit [K02018]
Metme_2084: molybdate ABC transporter, ATPase subunit [K02017; EC 7.3.2.5]
Metme_2086: molybdate ABC transporter, ATPase subunit [K02017; EC 7.3.2.5]
Metme_4161: extracellular solute-binding protein family 1 [K02012]
Metme_4160: ABC-type transporter, integral membrane subunit [K02011]
Metme_4159: Fe(3+)-transporting ATPase [K02010; EC 7.2.2.7]
Metme_3366: Glycerol-3-phosphate-transporting ATPase [K10112; EC 7.5.2.-]
Metme_3363: extracellular solute-binding protein family 1 [K10236]
Metme_3364: ABC-type transporter, integral membrane subunit [K10237]
Metme_3365: ABC-type transporter, integral membrane subunit [K10238]
Metme_3471: hopanoid biosynthesis associated membrane protein HpnM [K07323]
Metme_3590: toluene tolerance family protein [K07323]
Metme_4084: toluene tolerance family protein [K07323]
Metme_0699: Mammalian cell entry related domain protein [K02067]
Metme_3142: Mammalian cell entry related domain protein [K02067]
Metme_0700: protein of unknown function DUF140 [K02066]
Metme_3144: protein of unknown function DUF140 [K02066]
Metme_0698: anti-sigma-factor antagonist [K07122]
Metme_0701: Fe(3+)-transporting ATPase [K02065]
Metme_3143: Fe(3+)-transporting ATPase [K02065]
Metme_1115: phosphate binding protein [K02040]
Metme_4550: phosphate binding protein [K02040]
Metme_1114: phosphate ABC transporter, inner membrane subunit PstC [K02037]
Metme_4549: ABC-type transporter, integral membrane subunit [K02037]
Metme_1113: phosphate ABC transporter, inner membrane subunit PstA [K02038]
Metme_4548: phosphate ABC transporter, inner membrane subunit PstA [K02038]
Metme_1112: Phosphate-transporting ATPase [K02036; EC 7.3.2.1]
Metme_4547: phosphate ABC transporter, ATPase subunit [K02036; EC 7.3.2.1]
Metme_2530: urea ABC transporter, urea binding protein [K11959]
Metme_2531: urea ABC transporter, permease protein UrtB [K11960]
Metme_2532: urea ABC transporter, permease protein UrtC [K11961]
Metme_2533: urea ABC transporter, ATP-binding protein UrtD [K11962]
Metme_2534: urea ABC transporter, ATP-binding protein UrtE [K11963]
Metme_2239: lipoprotein releasing system, transmembrane protein, LolC/E family [K09808]
Metme_2240: lipoprotein releasing system, ATP-binding protein [K09810; EC 7.6.2.-]
Metme_2348: heme exporter protein CcmD [K02196]
Metme_2349: heme exporter protein CcmC [K02195]
Metme_2350: heme exporter protein CcmB [K02194]
Metme_2351: heme exporter protein CcmA [K02193; EC 7.6.2.5]
Metme_4390: permease YjgP/YjgQ family protein [K07091]
Metme_4389: permease YjgP/YjgQ family protein [K11720]
Metme_0706: Sulfate-transporting ATPase [K06861; EC 7.5.2.5]
Metme_3146: protein of unknown function DUF214 [K09811]
Metme_3147: cell division ATP-binding protein FtsE [K09812]
Metme_4047: lipid A ABC exporter, fused ATPase and inner membrane subunits MsbA [K11085; EC 7.5.2.6]
Metme_1869: Phosphonate-transporting ATPase [K05685; EC 7.6.2.-]
Metme_3535: cyclic peptide transporter [K06160]
Metme_4333: ABC transporter domain-containing protein [K02471]

Compounds on the reference map, across all species
Orthophosphate; L-Glutamate; D-Glucose; Heme; Manganese; Glycine; Zinc cation; L-Alanine; L-Lysine; L-Aspartate; Glutathione; Sulfate; L-Arginine; L-Glutamine; L-Serine; Copper; L-Ornithine; L-Phenylalanine; Urea; Nitrite; Sucrose; sn-Glycerol 3-phosphate; D-Fructose; Oligopeptide; Dipeptide; Choline; Glycerol; Biotin; D-Ribose; L-Leucine; Putrescine; L-Histidine; myo-Inositol; N-Acetyl-D-glucosamine; L-Proline; L-Amino acid; D-Mannose; Cobalt ion; D-Xylose; L-Valine; Cellobiose; L-Threonine; Maltose; Adenosine; Lactose; Nitrate; Taurine; Riboflavin; L-Arabinose; HCO3-; Nickel; Inosine; Uridine; Spermidine; Thiosulfate; Deoxyguanosine; D-Galacturonate; Lipopolysaccharide; Thiamine; Xylitol; Guanosine; Mannitol; L-Isoleucine; 5-Aminolevulinate; Pectate; Cytidine; Carnitine; L-Cystine; Raffinose; Erythritol; Deoxyuridine; Deoxyadenosine; Betaine; D-Sorbitol; D-Methionine; Phospholipid; Deoxycytidine; Choline sulfate; Cyclomaltodextrin; alpha,alpha-Trehalose; Orthophosphoric monoester; Hydroxyproline; Inositol 1-phosphate; 4-Trimethylammoniobutanoate; 4-Amino-5-hydroxymethyl-2-methylpyrimidine; Sodium cation; Cyanate; D-Allose; Phthalate; Xylobiose; Bacitracin; Chitobiose; Nopaline; D-Rhamnose; Xanthosine; Lipoprotein; Maltotriose; Maltodextrin; Oleandomycin; Isomaltotriose; Digalacturonate; 2-Aminoethylphosphonate; Galactose oligosaccharide; Methyl beta-D-galactoside; (E)-4-(Trimethylammonio)but-2-enoate; Octopine; Ciprofloxacin; Melibiose; Deoxyinosine; Vitamin B12; Fe(III)hydroxamate; Fe(III)dicitrate; Fe-enterobactin; Molybdate; Norfloxacin; Capsular polysaccharide; Lipo-oligosaccharide; Teichoic acid; Hemine; Sparfloxacin; Moxifloxacin; Polymyxin B; Colistin sulfate; Fe2+; Fe3+; Alkanesulfonate; Coelichelin; AI-2; Mannopine; Nickel(2+); N-Formyl-4-amino-5-aminomethyl-2-methylpyrimidine; alpha-1,5-L-Arabinobiose; alpha-1,5-L-Arabinotriose; alpha-1,5-L-Arabinotetraose; Aldotetraouronic acid; Tungstate; D-Galactofuranose; S-Methyl-L-cysteine; Maltotetraose

Name of this pathway: ABC transporters - Methylomonas methanica
KEGG pathway mmt02010
Class: Environmental Information Processing > Membrane transport

The ATP-binding cassette (ABC) transporters form one of the largest known protein families, and are widespread in bacteria, archaea, and eukaryotes. They couple ATP hydrolysis to active transport of a wide variety of substrates such as ions, sugars, lipids, sterols, peptides, proteins, and drugs. The structure of a prokaryotic ABC transporter usually consists of three components; typically two integral membrane proteins each having six transmembrane segments, two peripheral proteins that bind and hydrolyze ATP, and a periplasmic (or lipoprotein) substrate-binding protein. Many of the genes for the three components form operons as in fact observed in many bacterial and archaeal genomes. On the other hand, in a typical eukaryotic ABC transporter, the membrane spanning protein and the ATP-binding protein are fused, forming a multi-domain protein with the membrane-spanning domain (MSD) and the nucleotide-binding domain (NBD).
